Pathway: ABC transporters - Proteus mirabilis BB2000
KEGG pathway pmib02010
Organism: Proteus mirabilis BB2000 (Prokaryotes > Bacteria > Enterobacteria > Proteus)
Projected from a reference pathway through KEGG orthologs, so not all of it need apply to this organism.
Class: Environmental Information Processing > Membrane transport

## Interactions and regulation (reference wiring, genes placed by orthology)
- Key: -> activation, -| inhibition, => induced expression, =| repressed expression, --- binding, -+- dissociation, ..> indirect effect, -/- lost interaction, ... state change.
- Sulfate/Thiosulfate is linked to the complex of cysA + cysW + cysT + cysP (relation type not given)
- Orthophosphate is linked to the complex of pstB + pstA + pstC + pstS (relation type not given)
- L-Arginine is linked to the complex of artP + artQ + artM + artI (relation type not given)
- L-Glutamate/L-Aspartate is linked to the complex of gltL + gltJ + gltK + gltI (relation type not given)
- Spermidine/Putrescine is linked to the complex of potA + potB + potC + potD (relation type not given)
- Thiamine is linked to the complex of thiQ + thiP + thiB (relation type not given)
- Fe3+ is linked to the complex of fbpC + afuB/BB2000_3085 [afuB] + afuA/BB2000_3086 [afuA] (relation type not given)
- Molybdate is linked to the complex of modF + modC/BB2000_1581 [modC] + modB/BB2000_1582 [modB] + modA/BB2000_1583 [modA] (relation type not given)
- Lipoprotein is linked to the complex of lolD + lolC/lolE (relation type not given)
- Lipopolysaccharide is linked to the complex of BB2000_0092 [lptB] + BB2000_3505 [lptG] + BB2000_3504 [lptF] (relation type not given)
- Betaine/Choline/L-Proline is linked to the complex of proV + proW + proX (relation type not given)
- D-Methionine is linked to the complex of metN + metI + nlpA/metQ/BB2000_3035 [metQ] (relation type not given)
- Oligopeptide is linked to the complex of oppF + oppD + oppC + oppB + mppA/oppA/oppA2 (relation type not given)
- Dipeptide/Heme/5-Aminolevulinate is linked to the complex of dppF + dppD + dppC + dppB + dppA (relation type not given)
- Nickel(2+) is linked to the complex of BB2000_2953 [nikE] + BB2000_2954 [nikD] + BB2000_2955 [nikC] + BB2000_2956 [nikB] + BB2000_2957 [nikA] (relation type not given)
- Phospholipid is linked to the complex of BB2000_0098 [mlaF] + BB2000_0099 [mlaE] + BB2000_0101 [mlaC] + BB2000_0100 [mlaD] + BB2000_0102 [mlaB] (relation type not given)
- Vitamin B12 is linked to the complex of btuD + btuC + BB2000_0364 [btuF] (relation type not given)
- Zinc cation is linked to the complex of znuC + znuB + znuA (relation type not given)
- Fe2+/Manganese is linked to the complex of sitB + sitD + sitC + sitA (relation type not given)
- AI-2/D-Ribose/D-Xylose is linked to the complex of rbsA + rbsC + rbsB (relation type not given)
- sn-Glycerol 3-phosphate is linked to the complex of ugpC + ugpE + ugpA + ugpB (relation type not given)

## Genes
- cysP (BB2000_1951): thiosulfate transporter subunit [K02048]
- sbp (BB2000_3222): sulfate transporter subunit [K23163]
- cysT (BB2000_1950): sulfate/thiosulfate transporter subunit [K02046]
- cysW (BB2000_1949): sulfate/thiosulfate transporter permease subunit [K02047]
- cysA (BB2000_1948): sulfate/thiosulfate transporter subunit [K02045; EC 7.3.2.3]
- modA (BB2000_0673): molybdate transporter periplasmic protein [K02020]
- BB2000_1583: ABC transporter, substrate-binding protein [K02020]
- modB (BB2000_0674): molybdate ABC transporter permease protein [K02018]
- BB2000_1582: ABC transporter, permease protein [K02018]
- modC (BB2000_0675): molybdate transporter ATP-binding protein [K02017; EC 7.3.2.5]
- BB2000_1581: ABC transporter ATP-binding protein [K02017; EC 7.3.2.5]
- modF (BB2000_0661): putative molybdenum transport ATP-binding protein ModF [K05776]
- afuA (BB2000_0349): ferric ABC transporter, iron-binding protein [K02012]
- BB2000_3086: ABC transporter, substrate-binding protein [K02012]
- afuB (BB2000_0348): ferric ABC transporter, permease protein [K02011]
- BB2000_3085: ABC transporter permease protein [K02011]
- fbpC (BB2000_0347): ferric transporter ATP-binding subunit [K02010; EC 7.2.2.7]
- fbpC (BB2000_3084): ferric transporter ATP-binding subunit [K02010; EC 7.2.2.7]
- thiB (BB2000_2461): thiamine ABC transporter, substrate-binding protein [K02064]
- thiP (BB2000_2462): thiamine transporter membrane protein [K02063]
- thiQ (BB2000_2463): thiamine transporter ATP-binding subunit [K02062; EC 7.6.2.15]
- potD (BB2000_2734): spermidine/putrescine ABC transporter periplasmic substrate-binding protein [K11069]
- potC (BB2000_2735): spermidine/putrescine ABC transporter membrane protein [K11070]
- potB (BB2000_2736): spermidine/putrescine ABC transporter membrane protein [K11071]
- potA (BB2000_2737): putrescine/spermidine ABC transporter ATPase protein [K11072; EC 7.6.2.11]
- proX (BB2000_0555): glycine betaine transporter periplasmic subunit [K02002]
- proW (BB2000_0556): glycine betaine transporter membrane protein [K02001]
- proV (BB2000_0557): glycine betaine/L-proline ABC transporter, ATP-binding protein [K02000; EC 7.6.2.9]
- BB2000_0101: toluene tolerance protein [K07323]
- BB2000_0100: hypothetical protein [K02067]
- BB2000_0099: hypothetical protein [K02066]
- BB2000_0102: anti-sigma factor antagonist [K07122]
- BB2000_0098: putative ABC transporter ATP-binding protein YrbF [K02065]
- rbsB (BB2000_0249): D-ribose transporter subunit RbsB [K10439]
- rbsC (BB2000_0250): ribose ABC transporter permease protein [K10440]
- rbsA (BB2000_0251): D-ribose transporter ATP binding protein [K10441; EC 7.5.2.7]
- rbsD (BB2000_0252): high affinity ribose transport protein [K06726; EC 5.4.99.62]
- ugpB (BB2000_0061): glycerol-3-phosphate ABC transporter, substrate-binding protein [K05813]
- ugpA (BB2000_0060): sn-glycerol-3-phosphate ABC transporter, permease protein [K05814]
- ugpE (BB2000_0059): sn-glycerol-3-phosphate ABC transporter, permease protein [K05815]
- ugpC (BB2000_0058): sn-glycerol-3-phosphate ABC transporter, ATP-binding protein [K05816; EC 7.6.2.10]
- pstS (BB2000_2903): phosphate ABC transporter periplasmic substrate-binding protein PstS [K02040]
- pstC (BB2000_2904): phosphate transporter permease subunit PstC [K02037]
- pstA (BB2000_2905): phosphate transporter permease subunit PtsA [K02038]
- pstB (BB2000_2906): phosphate transporter subunit [K02036; EC 7.3.2.1]
- artI (BB2000_0753): arginine ABC transporter, substrate-binding protein [K09997]
- artM (BB2000_0751): arginine transporter permease subunit ArtM [K09998]
- artQ (BB2000_0752): arginine transporter permease subunit ArtQ [K09999]
- artP (BB2000_0754): arginine transporter ATP-binding subunit [K10000; EC 7.4.2.1]
- gltI (BB2000_0583): glutamate and aspartate transporter subunit [K10001]
- gltK (BB2000_0581): glutamate/aspartate ABC transporter, permease protein [K10002]
- gltJ (BB2000_0582): glutamate/aspartate ABC transporter, permease protein [K10003]
- gltL (BB2000_0580): glutamate/aspartate ABC transporter, ATP-binding protein [K10004; EC 7.4.2.1]
- nlpA (BB2000_1338): lipoprotein-28 [K02073]
- BB2000_3035: putative lipoprotein [K02073]
- metQ (BB2000_2398): DL-methionine transporter substrate-binding subunit [K02073]
- metQ (BB2000_1267): putative D-methionine-binding lipoprotein [K02073]
- metI (BB2000_2397): DL-methionine transporter permease subunit [K02072]
- metN (BB2000_2396): DL-methionine transporter ATP-binding subunit [K02071]
- mppA (BB2000_1390): periplasmic murein peptide-binding protein precursor [K15580]
- oppA (BB2000_1506): oligopeptide ABC transporter, oligopeptide-binding protein [K15580]
- oppA2 (BB2000_1507): oligopeptide ABC transporter, oligopeptide-binding protein [K15580]
- oppB (BB2000_1505): oligopeptide transporter permease [K15581]
- oppC (BB2000_1504): oligopeptide ABC transporter, permease protein [K15582]
- oppD (BB2000_1503): oligopeptide transporter ATP-binding component [K15583]
- oppF (BB2000_1502): oligopeptide ABC transporter, ATP-binding protein [K10823]
- dppA (BB2000_2862): dipeptide ABC transporter, substrate-binding protein [K12368]
- dppB (BB2000_2861): dipeptide transporter permease DppB [K12369]
- dppC (BB2000_2860): dipeptide transporter [K12370]
- dppD (BB2000_2859): dipeptide transporter ATP-binding subunit [K12371]
- dppF (BB2000_2858): dipeptide transporter ATP-binding subunit [K12372]
- sapA (BB2000_1401): peptide transport periplasmic protein [K19226]
- sapB (BB2000_1402): peptide transport system permease protein [K19227]
- sapC (BB2000_1403): peptide transport system permease protein [K19228]
- sapD (BB2000_1404): peptide transport system ATP-binding protein [K19229]
- sapF (BB2000_1405): peptide transport system ATP-binding protein [K19230]
- BB2000_2957: ABC transporter substrate-binding protein [K15584]
- BB2000_2956: ABC-transporter, permease protein [K15585]
- BB2000_2955: ABC transporter, permease protein [K15586]
- BB2000_2954: ABC transporter, ATP-binding protein [K15587; EC 7.2.2.11]
- BB2000_2953: ABC transporter, ATP-binding protein [K10824; EC 7.2.2.11]
- BB2000_0364: periplasmic binding protein [K06858]
- btuC (BB2000_1078): vtamin B12-transporter permease [K06073]
- btuD (BB2000_1079): vitamin B12 import ATP-binding protein [K06074; EC 7.6.2.8]
- znuA (BB2000_1158): high-affinity zinc transporter periplasmic component [K09815]
- znuB (BB2000_1156): high-affinity zinc transporter membrane component [K09816]
- znuC (BB2000_1157): high-affinity zinc transporter ATPase [K09817; EC 7.2.2.20]
- sitA (BB2000_1064): iron ABC transporter, periplasmic substrate-binding protein [K11604]
- sitC (BB2000_1062): iron ABC transporter, membrane protein [K11605]
- sitD (BB2000_1061): iron ABC transporter, membrane protein [K11606]
- sitB (BB2000_1063): iron ABC transporter, ATP-binding protein [K11607]
- lolC (BB2000_0999): outer membrane-specific lipoprotein transporter subunit LolC [K09808]
- lolE (BB2000_1001): outer membrane-specific lipoprotein transporter subunit LolE [K09808]
- lolD (BB2000_1000): lipoprotein releasing system, ATP-binding protein [K09810; EC 7.6.2.-]
- BB2000_3504: permease [K07091]
- BB2000_3505: permease [K11720]
- BB2000_0092: putative ABC transporter ATP-binding protein YhbG [K06861; EC 7.5.2.5]
- ftsX (BB2000_0051): cell division protein FtsX [K09811]
- ftsE (BB2000_0050): cell division protein FtsE [K09812]
- msbA (BB2000_0789): lipid transporter ATP-binding/permease protein [K11085; EC 7.5.2.6]
- mdlA (BB2000_0287): putative multidrug transporter membrane\ATP-binding component [K18889]
- mdlB (BB2000_0288): putative multidrug transporter membrane\ATP-binding component [K18890]
- BB2000_0446: toxin transporter [K12541]
- zapB (BB2000_0429): Type I secretion ATP-binding protein [K12536]
- cydC (BB2000_0765): cysteine/glutathione ABC transporter membrane/ATP-binding component [K16012]
- cydD (BB2000_0766): cysteine/glutathione ABC transporter membrane/ATP-binding component [K16013]
- macB (BB2000_0759): macrolide transporter ATP-binding/permease protein [K05685; EC 7.6.2.-]
- BB2000_0152: ABC transporter ATP-binding protein [K02471]
